Glycerophospholipid metabolism in Clostridium pacaense
Subsystem of 1917870.4 (emmamglass/ProbioticsAndWomensHealth), a genome-scale metabolic model of Clostridium pacaense. It holds 18 reactions and 14 genes.
The model file names no subsystems; reactions are grouped by the subsystem or pathway that their identifiers have in BiGG, VMH, KEGG or MetaCyc, so a group may be only a fragment of its pathway.
Identifiers like lbl:LBL_1850 are KEGG genes, often of other species, which seem to stand in for this genome's matching genes.

1. Phsophatidyl-L-serine carboxy-lyase (rxn06090_c), EC 4.1.1.65
   ps_BS + H+ <-> Phosphatidylethanolamine + CO2  (cytosol)
   Genes: lbl:LBL_1850 or lst:LSS_02669 or lbj:LBJ_1632

2. Phosphatidylethanolamine 2-acylhydrolase (rxn06088_c), EC 3.1.1.4
   H2O + Phosphatidylethanolamine <-> L-2-Lysophosphatidylethanolamine + Carboxylic acid + H+  (cytosol)
   Genes: bmj:BMULJ_05653

3. L-2-Lysophosphatidylethanolamine aldehydohydrolase (rxn02450_c), EC 3.1.1.5
   L-1-Lysophosphatidylethanolamine + H2O <-> Carboxylic acid + Glycerophosphoethanolamine + H+  (cytosol)
   Genes: dal:Dalk_2094

4. 1-Acyl-sn-glycero-3-phosphoethanolamine aldehydohydrolase (rxn06375_c), EC 3.1.1.5
   L-2-Lysophosphatidylethanolamine + H2O <-> Carboxylic acid + H+ + Glycerophosphoethanolamine  (cytosol)
   Genes: dal:Dalk_2094

5. 2-Lysophosphatidylcholine Acylhydrolase (rxn15666_c), EC 3.1.1.5
   2-Lysolecithin + H2O <-> Carboxylic acid + H+ + Glycerophosphocholine  (cytosol)
   Genes: dal:Dalk_2094

6. Phosphatidylserine 1-acylhydrolase (rxn06562_c), EC 3.1.1.32
   H2O + ps_BS <-> 2-Acyl-sn-glycero-3-phosphoserine + Carboxylic acid + H+  (cytosol)
   Genes: bmj:BMULJ_05653

7. Phosphatidylethanolamine 1-acylhydrolase (rxn06089_c), EC 3.1.1.32
   H2O + Phosphatidylethanolamine <-> Carboxylic acid + H+ + L-1-Lysophosphatidylethanolamine  (cytosol)
   Genes: bmj:BMULJ_05653

8. 2-Acyl-sn-glycero-3-phosphocholine acylhydrolase (rxn15365_c), EC 3.1.1.5
   3-Lysolecithin + H2O <-> Glycerophosphocholine + Fatty acid + H+  (cytosol)
   Genes: dal:Dalk_2094

9. Sn-Glycero-3-Phosphocholine Glycerophosphohydrolase (rxn33398_c), EC 3.1.4.2, 3.1.4.46
   H2O + Glycerophosphocholine -> Choline + H+ + Glycerol-3-phosphate  (cytosol)
   Genes: bcf:bcf_13095 or cbol:CGC65_02295

10. 1.1.1.8-RXN (rxn37873_c), EC 1.1.1.94
   NAD + Glycerol-3-phosphate <-> NADH + H+ + Glycerone-phosphate  (cytosol)
   Genes: cthm:CFE_1232

11. Glycerol-3-Phosphate Dehydrogenase (Nad(P)+)-(Nadp) (rxn31786_c), EC 1.1.1.94
   NADP + Glycerol-3-phosphate <-> NADPH + H+ + Glycerone-phosphate  (cytosol)
   Genes: cthm:CFE_1232

12. Phosphatidylcholine 2-acylhydrolase (rxn15169_c), EC 3.1.1.4
   Lecithin + H2O <-> H+ + 2-Lysolecithin + Fatty acid  (cytosol)
   Genes: bmj:BMULJ_05653

13. Phosphatidylcholine 1-acylhydrolase (rxn15170_c), EC 3.1.1.32
   H2O + Lecithin <-> H+ + 3-Lysolecithin + Fatty acid  (cytosol)
   Genes: bmj:BMULJ_05653

14. Glycerophosphodiester phosphodiesterase (Glycerophosphoethanolamine) (rxn29959_c), EC 3.1.4.2, 3.1.4.46
   H2O + Glycerophosphoethanolamine -> Glycerol-3-phosphate + Aminoethanol + H+  (cytosol)
   Genes: bcf:bcf_13095 or cbol:CGC65_02295

15. Phosphatidylglycerophosphate phosphohydrolase (rxn06080_c), EC 3.1.3.27
   Phosphatidylglycerophosphate + H2O <-> Phosphate + Phosphatidylglycerol  (cytosol)
   Genes: pcol:F1325_08985

16. cardiolipin synthase (rxn07267_c), EC 2.7.8.-
   2 Phosphatidylglycerol <-> Glycerol + Cardiolipin  (cytosol)
   Genes: pspg:AK823_08765 or cbol:CGC65_16900 or xph:XppCFBP6546_13635 or anr:Ana3638_18280

17. CTP:phosphatidate cytidyltransferase (rxn06043_c), EC 2.7.7.41
   CTP + 1,2-diacyl-sn-glycerol 3-phosphate <-> CDP-diacylglycerol + PPi  (cytosol)
   Genes: lacy:A4V08_01945

18. CDPdiacylglycerol phosphatidylhydrolase (rxn06041_c), EC 3.6.1.26
   H2O + CDP-diacylglycerol <-> CMP + 2 H+ + 1,2-diacyl-sn-glycerol 3-phosphate  (cytosol)